Organism: Paraburkholderia ribeironis. Proteins placed by automatic annotation (unreviewed entries).

Member: anhydro-N-acetylmuramic acid kinase (EC 2.7.1.170). Genes: anmK (BN2475_470085, A0A1N7SAD4)
  1,6-anhydro-N-acetyl-beta-muramate + ATP + H2O = N-acetyl-D-muramate 6-phosphate + ADP + H(+) [RHEA:24952]

Pathway: 1,6-anhydro-N-acetylmuramate degradation (amino-sugar metabolism) in Paraburkholderia ribeironis.
